cinnamate esters biosynthesis

Organism: Daucus carota subsp. Sativus
Source: CarrotCyc enzyme list, placed on PMN pathways by enzyme name (computationally predicted pathway/genome database)

Steps:
1. UDP-α-D-glucose + trans-cinnamate => UDP + trans-cinnamoyl-β-D-glucoside (EC 2.4.1.177; CINNAMATE-GLUCOSYLTRANSFERASE-RXN)
   enzyme: trans-cinnamate glucosyltransferase, encoded by DCAR_028465, DCAR_022006

Genes (2): DCAR_028465, DCAR_022006

Identifier: PWY-5968
Pathway class: Cinnamate Biosynthesis
Evidence in the reference record: computational

Summary (from the reference record of this pathway):
Fragaria x ananassa fruits accumulate cinnamoyl glucose esters during fruit ripening. These esters may be the precursors of the extensive secondary metabolites that contribute to aroma and flavor of the fully ripe fruits. These glucosides either serves as storage compounds, activated intermediates or as bioactive defense compounds [PMID 17323078]. In Vanilla planifolia cultures, the induction of UDP-glc;trans cinnamic acid glucosyl-transferase happens after 24 hours after being elicited with kinetin [PMID 16668858]. trans-cinnamoyl-β-D-glucoside is an intermediate in the chlorogenic acid biosynthesis of Ipomoea batatas [PMID 6231280].
